Organism: Leeuwenhoekiella blandensis MED217. Proteins placed by automatic annotation (unreviewed entries).

Member: gamma-glutamyltransferase (EC 2.3.2.2); glutathione gamma-glutamate hydrolase (EC 3.4.19.13). Genes: MED217_10277 (A3XNE1)
  an N-terminal (5-L-glutamyl)-[peptide] + an alpha-amino acid = 5-L-glutamyl amino acid + an N-terminal L-alpha-aminoacyl-[peptide] [RHEA:23904]
  glutathione + H2O = L-cysteinylglycine + L-glutamate [RHEA:28807]
  an S-substituted glutathione + H2O = an S-substituted L-cysteinylglycine + L-glutamate [RHEA:59468]

Pathway: glutathione metabolism (sulfur metabolism) in Leeuwenhoekiella blandensis MED217.
